D-alanine biosynthesis in Methylocystis hirsuta

Class: Amino-acid biosynthesis. Proteins placed by automatic annotation (unreviewed entries).

Sub-pathway: D-alanine from L-alanine
Step 1 of 1: alanine racemase (EC 5.1.1.1). Genes: alr (D1O30_14700, A0A3M9XRJ1)
  L-alanine = D-alanine [RHEA:20249]
